Organism: Danio rerio

Inferred computationally, by protein orthology, from the curated human pathway; names of forms and residue numbers follow that pathway's proteins.

Steps:

1. Caspase cleavage of DCC
Inputs: DCC [plasma membrane]
Outputs: DCC(26-1290) [plasma membrane] + DCC(1291-1447) [cytosol]
Catalysed by: Caspase-3 [cytosol], aspartic-type endopeptidase activity (EC 3.4.23.-)
Where:
  Caspase-3 = complex of 2 CASP3(29-175):CASP3(176-277)
  CASP3(29-175):CASP3(176-277) = complex of casp3a(176-277), casp3a(29-175)
PMID: 9796814, 16158190, 11248093, 15310786

Members (2): casp3a, dcc

These steps make up the pathway: Ligand-independent caspase activation via DCC
Reactome R-DRE-418889; GO: extrinsic apoptotic signaling pathway in absence of ligand (GO:0097192)

Part of: Caspase activation via extrinsic apoptotic signalling pathway

PMID: 12598906, 10348349, 12011067, 15310786